Fatty Acid Degradation in Jingyaoa shaoxingensis
Subsystem of 2763671.3 (emmamglass/ProbioticsAndWomensHealth), a genome-scale metabolic model of Jingyaoa shaoxingensis. It holds 6 reactions and 5 genes.
The model file names no subsystems; reactions are grouped by the subsystem or pathway that their identifiers have in BiGG, VMH, KEGG or MetaCyc, so a group may be only a fragment of its pathway.
Identifiers like psyt:DSAG12_01122 are KEGG genes, often of other species, which seem to stand in for this genome's matching genes.

- Butyryl-CoA + FAD <-> Crotonyl-CoA + FADH2 in the cytosol. Butanoyl-CoA:oxygen 2-oxidoreductase (EC 1.3.3.6, 1.3.8.1, 1.3.99.-), encoded by psyt:DSAG12_01122 or dalk:DSCA_58830.
- (2E)-Dodecenoyl-CoA + FADH2 -> Lauroyl-CoA + FAD in the cytosol. Lauroyl-CoA:(acceptor) 2,3-oxidoreductase (EC 1.3.3.6, 1.3.99.-, 1.3.99.13), encoded by psyt:DSAG12_01122 or dalk:DSCA_58830.
- (2E)-Octenoyl-CoA + FADH2 -> Octanoyl-CoA + FAD in the cytosol. Octanoyl-CoA:oxygen 2-oxidoreductase (EC 1.3.3.6, 1.3.99.-, 1.3.99.13), encoded by psyt:DSAG12_01122 or dalk:DSCA_58830.
- (2E)-Decenoyl-CoA + FADH2 -> Decanoyl-CoA + FAD in the cytosol. Decanoyl-CoA:(acceptor) 2,3-oxidoreductase (EC 1.3.3.6, 1.3.99.-, 1.3.99.13), encoded by psyt:DSAG12_01122 or dalk:DSCA_58830.
- 1-Alcohol + NAD <-> NADH + H+ + RCHO in the cytosol. primary_alcohol:NAD+ oxidoreductase (EC 1.1.1.1, 1.1.1.71), encoded by rob:CK5_15330 or blab:EYS05_02125.
- RCHO + H2O + NAD <-> Fatty acid + NADH + 2 H+ in the cytosol. Aldehyde:NAD+ oxidoreductase (EC 1.2.1.3, 1.2.1.5), encoded by blab:EYS05_02130.